Cell wall organisation > hemicellulose > heteromannan > biosynthesis > mannan biosynthesis accessory protein
Trifolium pratense, MapMan bin assignment (PLAZA 5.0)

Identifier: 21.2.3.1.2
Parent bin: Cell wall organisation > hemicellulose > heteromannan > biosynthesis

Genes assigned to this bin (2):
- TPR.G2512
- TPR.G15702
